One subsystem of AGORA2 Bacteroides uniformis ERR2221261, a genome-scale metabolic model of Bacteroides uniformis ERR2221261, version 2.01: 6 reactions.

1. H+/K+ Gastric/Non-Gastric P-ATPase And ABC ATPase, periplasmatic, EC 3.6.3.10, 3.6.3.12
   ATP [cytosol] + H2O [cytosol] + potassium [periplasm] => ADP [cytosol] + H+ [periplasm] + potassium [cytosol] + phosphate [cytosol]

2. Beta-2-1 fructan degradation, extracellular, periplasmatic
   2 H2O + Kestose (2 fru, 1 glc inulin-type fructo-oligosaccharide) => 2 D-Fructose + D-glucose  (periplasm)

3. Beta-2-1 fructan degradation, extracellular, periplasmatic
   4 H2O + Kestopentaose (4 fru, 1 glc inulin-type fructo-oligosaccharide) => 4 D-Fructose + D-glucose  (periplasm)

4. Beta-2-1 fructan degradation, extracellular, periplasmatic
   3 H2O + Kestotetraose (3 fru, 1 glc inulin-type fructo-oligosaccharide) => 3 D-Fructose + D-glucose  (periplasm)

5. Xylan degradation, assumed extracellular, periplasmatic
   527 H2O + Oat spelt xylan => 528 aldehydo-D-xylose  (periplasm)

6. Xyluglucan degradation, gut microbiota specific, periplasmatic
   1133 H2O + Xyloglucan => 6 L-arabinose + 60 L-fucose + 108 D-Galactose + 600 D-glucose + 360 aldehydo-D-xylose  (periplasm)

Subsystem: Drug metabolism